(R)-pantothenate biosynthesis in Pontibacter ummariensis

Class: Cofactor biosynthesis. Proteins placed by automatic annotation (unreviewed entries).

Sub-pathway: (R)-pantoate from 3-methyl-2-oxobutanoate
Step 1 of 2: 3-methyl-2-oxobutanoate hydroxymethyltransferase (EC 2.1.2.11). Genes: panB (SAMN06296052_101302, A0A239BEJ9)
  (6R)-5,10-methylene-5,6,7,8-tetrahydrofolate + 3-methyl-2-oxobutanoate + H2O = 2-dehydropantoate + (6S)-5,6,7,8-tetrahydrofolate [RHEA:11824]

Sub-pathway: beta-alanine from L-aspartate
Step 1 of 1: aspartate 1-decarboxylase (EC 4.1.1.11). Genes: panD (SAMN06296052_10314, A0A239CFT4)
  L-aspartate + H(+) = beta-alanine + CO2 [RHEA:19497]

Sub-pathway: (R)-pantothenate from (R)-pantoate and beta-alanine
Step 1 of 1: pantoate--beta-alanine ligase (AMP-forming) (EC 6.3.2.1). Genes: panC (SAMN06296052_10315, A0A239CGU6)
  (R)-pantoate + beta-alanine + ATP = (R)-pantothenate + AMP + diphosphate + H(+) [RHEA:10912]
